Organism: Actinomadura harenae. Proteins placed by automatic annotation (unreviewed entries).

Sub-pathway: isopentenyl diphosphate from 1-deoxy-D-xylulose 5-phosphate
Step 1 of 6: 1-deoxy-D-xylulose-5-phosphate reductoisomerase (EC 1.1.1.267). Genes: dxr (EBO15_13560, A0A3M2M594)
  2-C-methyl-D-erythritol 4-phosphate + NADP(+) = 1-deoxy-D-xylulose 5-phosphate + NADPH + H(+) [RHEA:13717]
Step 2 of 6: 2-C-methyl-D-erythritol 4-phosphate cytidylyltransferase (EC 2.7.7.60). Genes: ispD (EBO15_05120, A0A3M2MDE0)
  2-C-methyl-D-erythritol 4-phosphate + CTP + H(+) = 4-CDP-2-C-methyl-D-erythritol + diphosphate [RHEA:13429]
Step 3 of 6: 4-(cytidine 5'-diphospho)-2-C-methyl-D-erythritol kinase (EC 2.7.1.148). Genes: ispE (EBO15_27075, A0A3M2LS50)
  4-CDP-2-C-methyl-D-erythritol + ATP = 4-CDP-2-C-methyl-D-erythritol 2-phosphate + ADP + H(+) [RHEA:18437]
Step 4 of 6: 2-C-methyl-D-erythritol 2,4-cyclodiphosphate synthase (EC 4.6.1.12). Genes: ispF (EBO15_16215, A0A3M2M1I1)
  4-CDP-2-C-methyl-D-erythritol 2-phosphate = 2-C-methyl-D-erythritol 2,4-cyclic diphosphate + CMP [RHEA:23864]
Step 5 of 6: (E)-4-hydroxy-3-methylbut-2-enyl-diphosphate synthase (flavodoxin) (EC 1.17.7.3). Genes: ispG (EBO15_13570, A0A3M2M467)
  (2E)-4-hydroxy-3-methylbut-2-enyl diphosphate + oxidized [flavodoxin] + H2O + 2 H(+) = 2-C-methyl-D-erythritol 2,4-cyclic diphosphate + reduced [flavodoxin] [RHEA:43604]
Step 6 of 6: 4-hydroxy-3-methylbut-2-enyl diphosphate reductase (EC 1.17.7.4). Genes: ispH (EBO15_43325, A0A3M2L091)
  dimethylallyl diphosphate + 2 oxidized [2Fe-2S]-[ferredoxin] + H2O = (2E)-4-hydroxy-3-methylbut-2-enyl diphosphate + 2 reduced [2Fe-2S]-[ferredoxin] + 2 H(+) [RHEA:24825]
  isopentenyl diphosphate + 2 oxidized [2Fe-2S]-[ferredoxin] + H2O = (2E)-4-hydroxy-3-methylbut-2-enyl diphosphate + 2 reduced [2Fe-2S]-[ferredoxin] + 2 H(+) [RHEA:24488]

Pathway: isopentenyl diphosphate biosynthesis via DXP pathway (isoprenoid biosynthesis) in Actinomadura harenae.
